Menaquinone biosynthesis in Parafrankia soli

Class: Quinol/quinone metabolism. Proteins placed by automatic annotation (unreviewed entries).

Sub-pathway: menaquinol from 1,4-dihydroxy-2-naphthoate
Step 2 of 2: demethylmenaquinone methyltransferase (EC 2.1.1.163). Genes: menG (BBK14_07315, A0A1S1PJQ1)
  a 2-demethylmenaquinol + S-adenosyl-L-methionine = a menaquinol + S-adenosyl-L-homocysteine + H(+) [RHEA:42640]

Not placed at a step:
Member: futalosine hydrolase (EC 3.2.2.26). Genes: mqnB (BBK14_18265, A0A1S1Q4P7)
  futalosine + H2O = dehypoxanthine futalosine + hypoxanthine [RHEA:25904]
Member: aminodeoxyfutalosine synthase (EC 2.5.1.120). Genes: mqnE (BBK14_07395, A0A1S1PIN8)
  3-[(1-carboxyvinyl)-oxy]benzoate + S-adenosyl-L-methionine + H2O = 6-amino-6-deoxyfutalosine + hydrogencarbonate + L-methionine + H(+) [RHEA:33075]
Member: cyclic dehypoxanthinyl futalosine synthase (EC 1.21.98.1). Genes: mqnC (BBK14_07325, A0A1S1PII9)
  dehypoxanthine futalosine + S-adenosyl-L-methionine = cyclic dehypoxanthinylfutalosinate + 5'-deoxyadenosine + L-methionine + H(+) [RHEA:33083]
Member: 5,8-dihydroxy-2-naphthoate synthase (EC 4.1.99.29). Genes: mqnD (BBK14_18270, A0A1S1PZJ1)
  cyclic dehypoxanthinylfutalosinate = 1,4-dihydroxy-6-naphthoate + dihydroxyacetone [RHEA:33087]
Member: chorismate dehydratase (EC 4.2.1.151). Genes: mqnA (BBK14_07380, A0A1S1PEA6)
  chorismate = 3-[(1-carboxyvinyl)-oxy]benzoate + H2O [RHEA:40051]
